Pathway: Other glycan degradation - Mycolicibacterium diernhoferi
KEGG pathway mdf00511
Organism: Mycolicibacterium diernhoferi (Prokaryotes > Bacteria > Actinomycetota > Mycolicibacterium)
Genes are placed on KEGG's reference pathway by orthology. The organism may not use every step.
Class: Metabolism > Glycan biosynthesis and metabolism

## Genes
K0O62_24270: family 1 glycosylhydrolase [K01190; EC 3.2.1.23]
